Butanoate metabolism - Bergeyella porcorum
KEGG pathway bpor00650
Organism: Bergeyella porcorum (Prokaryotes > Bacteria > Bacteroidota > Bergeyella)
Genes are placed on KEGG's reference pathway by orthology. The organism may not use every step.
Class: Metabolism > Carbohydrate metabolism

## Reactions
  Acetyl-CoA <=> Acetoacetyl-CoA. 2 Acetyl-CoA <=> CoA + Acetoacetyl-CoA (R00238, EC 2.3.1.9). Catalysed by acetyl-CoA C-acetyltransferase: BPO_0164.
  (S)-3-Hydroxy-3-methylglutaryl-CoA => Acetoacetate + Acetyl-CoA. (S)-3-Hydroxy-3-methylglutaryl-CoA <=> Acetyl-CoA + Acetoacetate (R01360, EC 4.1.3.4). Catalysed by hydroxymethylglutaryl-CoA lyase: BPO_1305.
  Succinate semialdehyde => Succinate. Succinate semialdehyde + NAD+ + H2O <=> Succinate + NADH + H+ (R00713, EC 1.2.1.16). Catalysed by succinate-semialdehyde dehydrogenase / glutarate-semialdehyde dehydrogenase: gabD (BPO_2020).
  Succinate semialdehyde => Succinate. Succinate semialdehyde + NADP+ + H2O <=> Succinate + NADPH + H+ (R00714, EC 1.2.1.16, 1.2.1.79). Catalysed by succinate-semialdehyde dehydrogenase / glutarate-semialdehyde dehydrogenase: gabD.
  Acetoacetate <=> Acetoacetyl-CoA. Succinyl-CoA + Acetoacetate <=> Succinate + Acetoacetyl-CoA (R00410, EC 2.8.3.5). Catalysed by 3-oxoacid CoA-transferase subunit A: BPO_2271; 3-oxoacid CoA-transferase subunit B: BPO_2269.
  Succinate <=> Fumarate. Quinone + Succinate <=> Hydroquinone + Fumarate (R02164, EC 1.3.5.1). Catalysed by succinate dehydrogenase flavoprotein subunit: BPO_1998; succinate dehydrogenase iron-sulfur subunit: BPO_1999; succinate dehydrogenase cytochrome b subunit: BPO_1997.
  Crotonoyl-CoA => Butanoyl-CoA. Butanoyl-CoA + NAD+ <=> Crotonoyl-CoA + NADH + H+ (R01171, EC 1.3.1.44). Catalysed by enoyl-[acyl-carrier protein] reductase / trans-2-enoyl-CoA reductase (NAD+): BPO_2350.
  Crotonoyl-CoA <=> (S)-3-Hydroxybutanoyl-CoA. (S)-3-Hydroxybutanoyl-CoA <=> Crotonoyl-CoA + H2O (R03026, EC 4.2.1.150). Catalysed by short-chain-enoyl-CoA hydratase: crt (BPO_1004).
  (S)-3-Hydroxybutanoyl-CoA <=> Acetoacetyl-CoA. (S)-3-Hydroxybutanoyl-CoA + NAD+ <=> Acetoacetyl-CoA + NADH + H+ (R01975, EC 1.1.1.35). Catalysed by 3-hydroxyacyl-CoA dehydrogenase: fadN (BPO_0426).
  (S)-3-Hydroxybutanoyl-CoA <=> Acetoacetyl-CoA. (S)-3-Hydroxybutanoyl-CoA + NADP+ <=> Acetoacetyl-CoA + NADPH + H+ (R01976, EC 1.1.1.157). Catalysed by 3-hydroxybutyryl-CoA dehydrogenase: BPO_2294.
